Organism: Cereibacter changlensis JA139. Proteins placed by automatic annotation (unreviewed entries).

Member: fructose-bisphosphate aldolase (EC 4.1.2.13). Genes: C5F48_15015 (A0A2T4JSL4)
  beta-D-fructose 1,6-bisphosphate = D-glyceraldehyde 3-phosphate + dihydroxyacetone phosphate [RHEA:14729]

Pathway: Calvin cycle (carbohydrate biosynthesis) in Cereibacter changlensis JA139.
